Heparin biosynthesis in Alectura lathami

Class: Glycan metabolism. Proteins placed by automatic annotation (unreviewed entries).

Member: heparosan-N-sulfate-glucuronate 5-epimerase (EC 5.1.3.17). Genes: Glce (ALELAT_R05334, A0A7L0WES2)
  [heparosan-N-sulfate](n) = [heparan-N-sulfate](n) [RHEA:20197]
Member: [heparan sulfate]-glucosamine N-sulfotransferase (EC 2.8.2.8). Genes: Ndst1 (ALELAT_R10344, A0A7L0VVX3)
  alpha-D-glucosaminyl-[heparan sulfate](n) + 3'-phosphoadenylyl sulfate = N-sulfo-alpha-D-glucosaminyl-[heparan sulfate](n) + adenosine 3',5'-bisphosphate + 2 H(+) [RHEA:21980]
Other members. Genes: Ndst2 (ALELAT_R01643, A0A7L0WJ44)
